# TAMALIN
Organism: Homo sapiens
Evidence: text mining, prediction, high-throughput screens or automatic expansion of pathway diagrams; not curated as such by hand
Identifier: Q7Z6J2
Protein name: Protein TAMALIN

Text-mined or predicted regulation:
1. Transcription factors without a cited paper, each regulates transcription of TAMALIN: CEBPA, CTCF, EGR1, ETS1, HNF4A, STAT1 [PAZAR, DoRothEA confidence D]; EP300, NANOG, TBP [ENCODE-distal]; MBD2, ZNF766 [ReMap, DoRothEA confidence D]

Intercellular roles and location: intracellular, plasma membrane